AGORA2 Bifidobacterium scardovii JCM 12489: Sulfur metabolism
Organism: Bifidobacterium scardovii JCM 12489
4 reactions and 4 genes.

1. Thioredoxin reductase (EC 1.8.1.9)
   proton + Nicotinamide adenine dinucleotide phosphate - reduced + Oxidized thioredoxin <-> Nicotinamide adenine dinucleotide phosphate + Reduced thioredoxin  (cytosol)
   Genes: g.239975.CDS.2624

2. Thiosulfate thiol sulfurtransferase
   2 Reduced glutathione + thiosulfate(2-) <-> Oxidized glutathione + Hydrogen sulfide + Sulfite  (cytosol)
   Genes: g.239975.CDS.1476

3. sulfite reductase (NADPH2), EC 1.8.1.2
   5 proton + 3 Nicotinamide adenine dinucleotide phosphate - reduced + Sulfite -> 3 Water + Hydrogen sulfide + 3 Nicotinamide adenine dinucleotide phosphate  (cytosol)

4. AMPSO3OXi
   AMP + Flavin adenine dinucleotide oxidized + 2 proton + Sulfite -> 5-adenylyl sulfate(2-) + Flavin adenine dinucleotide reduced  (cytosol)
   Genes: (g.239975.CDS.1971 or g.239975.CDS.1043) or (g.239975.CDS.1043 or g.239975.CDS.1971)

Genes: g.239975.CDS.2624, g.239975.CDS.1476, g.239975.CDS.1971, g.239975.CDS.1043